Propanoate degradation in Rhodococcus spelaei

Class: Organic acid metabolism. Proteins placed by automatic annotation (unreviewed entries).

Member: aconitate hydratase (EC 4.2.1.3); 2-methylisocitrate dehydratase (EC 4.2.1.99). Genes: acnA (FK531_18445, A0A541B2F3)
  citrate = D-threo-isocitrate [RHEA:10336]
  (2S,3R)-3-hydroxybutane-1,2,3-tricarboxylate = 2-methyl-cis-aconitate + H2O [RHEA:17941]
Member: methylisocitrate lyase (EC 4.1.3.30). Genes: prpB (FK531_05325, A0A541BP34)
  (2S,3R)-3-hydroxybutane-1,2,3-tricarboxylate = pyruvate + succinate [RHEA:16809]
Member: 2-methylisocitrate dehydratase (EC 4.2.1.99). Genes: leuC (FK531_16465, A0A541B4C5)
  (2S,3R)-3-hydroxybutane-1,2,3-tricarboxylate = 2-methyl-cis-aconitate + H2O [RHEA:17941]
